Pentose and glucuronate interconversion in Devosia equisanguinis

Class: Carbohydrate metabolism. Proteins placed by automatic annotation (unreviewed entries).

Member: glucuronate isomerase (EC 5.3.1.12). Genes: uxaC (DEVEQU_01102, A0A3S4EKG9)
  D-glucuronate = D-fructuronate [RHEA:13049]
Member: mannonate dehydratase (EC 4.2.1.8). Genes: uxuA (DEVEQU_02630, A0A447IDG4)
  D-mannonate = 2-dehydro-3-deoxy-D-gluconate + H2O [RHEA:20097]
